MapMan bin: Cell cycle organisation > mitosis and meiosis > meiotic recombination
Species: Oryza alta
Database: MapMan bin assignment (PLAZA 5.0)
Identifier: 13.3.5
Parent bin: Cell cycle organisation > mitosis and meiosis
Child terms with annotated genes: Cell cycle organisation > mitosis and meiosis > meiotic recombination > meiotic initiation (15); Cell cycle organisation > mitosis and meiosis > meiotic recombination > meiotic double strand break initiation (17); Cell cycle organisation > mitosis and meiosis > meiotic recombination > meiotic double strand break processing (12); Cell cycle organisation > mitosis and meiosis > meiotic recombination > DNA strand exchange (27); Cell cycle organisation > mitosis and meiosis > meiotic recombination > meiotic crossover (61); Cell cycle organisation > mitosis and meiosis > meiotic recombination > meiotic exit (3)

Cell cycle organisation > mitosis and meiosis > meiotic recombination > meiotic initiation (15):
GWHGAZTO008455 GWHGAZTO015963 GWHGAZTO026366 GWHGAZTO027510 GWHGAZTO042870 GWHGAZTO052203 GWHGAZTO060793 GWHGAZTO065373 GWHGAZTO067765 GWHGAZTO075705 GWHGAZTO076278 GWHGAZTO077383 GWHGAZTO090514 GWHGAZTO097538 GWHGAZTO098611

Cell cycle organisation > mitosis and meiosis > meiotic recombination > meiotic double strand break initiation (17):
GWHGAZTO000026, GWHGAZTO010095, GWHGAZTO013310, GWHGAZTO016545, GWHGAZTO021679, GWHGAZTO026716, GWHGAZTO029013, GWHGAZTO049730, GWHGAZTO065311, GWHGAZTO068299, GWHGAZTO073257, GWHGAZTO073426, GWHGAZTO078661, GWHGAZTO089193, GWHGAZTO089350, GWHGAZTO093617, GWHGAZTO096306

Cell cycle organisation > mitosis and meiosis > meiotic recombination > meiotic double strand break processing (12):
GWHGAZTO009116, GWHGAZTO018541, GWHGAZTO031677, GWHGAZTO038584, GWHGAZTO039641, GWHGAZTO045704, GWHGAZTO046926, GWHGAZTO061452, GWHGAZTO061453, GWHGAZTO087289, GWHGAZTO088373, GWHGAZTO088374

Cell cycle organisation > mitosis and meiosis > meiotic recombination > DNA strand exchange (27):
- GWHGAZTO089024
- GWHGAZTO019063
- GWHGAZTO019654
- GWHGAZTO073173
- GWHGAZTO050548
- GWHGAZTO021062
- GWHGAZTO072692
- GWHGAZTO021551
- GWHGAZTO026268
- GWHGAZTO053382
- GWHGAZTO054241
- GWHGAZTO076213
- GWHGAZTO032409
- GWHGAZTO040298
- GWHGAZTO097035
- GWHGAZTO071323
- GWHGAZTO081467
- GWHGAZTO001166
- GWHGAZTO055857
- GWHGAZTO013670
- GWHGAZTO041090
- GWHGAZTO062622
- GWHGAZTO070681
- GWHGAZTO003497
- GWHGAZTO022779
- GWHGAZTO073590
- GWHGAZTO010426

Cell cycle organisation > mitosis and meiosis > meiotic recombination > meiotic crossover (61):
GWHGAZTO019744, GWHGAZTO044942, GWHGAZTO016213, GWHGAZTO091417, GWHGAZTO066324, GWHGAZTO085347, GWHGAZTO031801, GWHGAZTO079795, GWHGAZTO026026, GWHGAZTO022278, GWHGAZTO062867, GWHGAZTO010724, GWHGAZTO071410, GWHGAZTO082566, GWHGAZTO093225, GWHGAZTO006374, GWHGAZTO084484, GWHGAZTO029313, GWHGAZTO042095, GWHGAZTO079339, GWHGAZTO078945, GWHGAZTO022092, GWHGAZTO092480, GWHGAZTO089783, GWHGAZTO029664,
GWHGAZTO036444, GWHGAZTO022090, GWHGAZTO019519, GWHGAZTO098746, GWHGAZTO035568, GWHGAZTO029853, GWHGAZTO029257, GWHGAZTO006911, GWHGAZTO000646, GWHGAZTO043851, GWHGAZTO099042, GWHGAZTO052344, GWHGAZTO044943, GWHGAZTO030131, GWHGAZTO058711, GWHGAZTO079817, GWHGAZTO037131, GWHGAZTO000464, GWHGAZTO085993, GWHGAZTO052632, GWHGAZTO017274, GWHGAZTO059246, GWHGAZTO017322, GWHGAZTO078993, GWHGAZTO014732,
GWHGAZTO075973, GWHGAZTO045784, GWHGAZTO022091, GWHGAZTO069047, GWHGAZTO067992, GWHGAZTO046300, GWHGAZTO033554, GWHGAZTO000463, GWHGAZTO079542, GWHGAZTO089782, GWHGAZTO030110

Cell cycle organisation > mitosis and meiosis > meiotic recombination > meiotic exit (3):
- GWHGAZTO098893
- GWHGAZTO093456
- GWHGAZTO046596
